Oleoresin sesquiterpene volatiles biosynthesis

Organism: Brassica oleracea
Source: Plant Reactome R-BOL-1119328; GO: sesquiterpene biosynthetic process (GO:0051762)

Inferred computationally, by protein orthology, from the curated rice pathway; names of forms and residue numbers follow that pathway's proteins.

Parent pathway: Secondary metabolism

Steps:

Step 1. trans->(E)-beta-caryophyllene+diphosphate
Equation: FAPP => PPi + (E)-beta-caryophyllene
Takes place in: plastid stroma
Catalyst: LOC106297063, carbon-oxygen lyase activity, acting on phosphates (EC 4.2.3)
Where:
  FAPP = 2-trans,6-trans-farnesyl diphosphate(3-)
  (E)-beta-caryophyllene = (-)-beta-caryophyllene

Participating genes (1): LOC106297063